Photosynthesis > photophosphorylation > photosystem II > LHC-II complex > component LHCb5
Tripterygium wilfordii, MapMan bin assignment (PLAZA 5.0)

Identifier: 1.1.1.1.3
Parent bin: Photosynthesis > photophosphorylation > photosystem II > LHC-II complex

Genes assigned to this bin (2):
- TWI18G1118
- TWI75G1351
